MapMan bin: RNA biosynthesis > transcriptional regulation > transcriptional repression > PPD-KIX repressor complex > component KIX
Species: Carpinus fangiana
Database: MapMan bin assignment (PLAZA 5.0)
Identifier: 15.5.51.7.2
Parent bin: RNA biosynthesis > transcriptional regulation > transcriptional repression > PPD-KIX repressor complex

Genes assigned to this bin (2):
- Cfa003403
- Cfa013143
